Lipoprotein biosynthesis (signal peptide cleavage) in Enterococcus hermanniensis

Class: Protein modification. Proteins placed by automatic annotation (unreviewed entries).

Other members. Genes: lspA (RV04_GL000898, A0A1L8TQB7)
